Pathway: Flagellar assembly - Roseivirga spongicola
KEGG pathway rsr02040
Organism: Roseivirga spongicola (Prokaryotes > Bacteria > Bacteroidota > Roseivirga)
Projected from a reference pathway through KEGG orthologs, so not all of it need apply to this organism.
Class: Cellular Processes > Cell motility

## Genes
- T7867_15125: OmpA family protein [K02557]
- T7867_15020: RNA polymerase sigma factor RpoD/SigA [K03086]
- rpoN (T7867_11520): RNA polymerase factor sigma-54 [K03092]
